Menaquinone biosynthesis in Flavobacterium sufflavum

Class: Quinol/quinone metabolism. Proteins placed by automatic annotation (unreviewed entries).

Sub-pathway: menaquinol from 1,4-dihydroxy-2-naphthoate
Step 1 of 2: 1,4-dihydroxy-2-naphthoate polyprenyltransferase (EC 2.5.1.74). Genes: menA (EOD40_12285, A0A3S2XGM5)
  an all-trans-polyprenyl diphosphate + 1,4-dihydroxy-2-naphthoate + H(+) = a 2-demethylmenaquinol + CO2 + diphosphate [RHEA:26478]
Step 2 of 2: demethylmenaquinone methyltransferase (EC 2.1.1.163). Genes: ubiE (EOD40_14780, A0A3S2U2Q7)
  a 2-demethylmenaquinol + S-adenosyl-L-methionine = a menaquinol + S-adenosyl-L-homocysteine + H(+) [RHEA:42640]

Not placed at a step:
Member: 2-succinyl-5-enolpyruvyl-6-hydroxy-3-cyclohexene-1-carboxylic-acid synthase (EC 2.2.1.9). Genes: menD (EOD40_12235, A0A437KS82)
  isochorismate + 2-oxoglutarate + H(+) = 5-enolpyruvoyl-6-hydroxy-2-succinyl-cyclohex-3-ene-1-carboxylate + CO2 [RHEA:25593]
Member: 1,4-dihydroxy-2-naphthoyl-CoA synthase (EC 4.1.3.36). Genes: menB (EOD40_12280, A0A437KSB5)
  2-succinylbenzoyl-CoA + H(+) = 1,4-dihydroxy-2-naphthoyl-CoA + H2O [RHEA:26562]
